EMBL GEMs Saccharibacillus sacchari DSM 19268: Folate Metabolism
Organism: Saccharibacillus sacchari DSM 19268
10 reactions and 13 genes.
The model file names no subsystems; reactions are grouped by the subsystem or pathway that their identifiers have in BiGG, VMH, KEGG or MetaCyc, so a group may be only a fragment of its pathway.

reaction | equation | compartment | EC | gene rule | PMID
AKP1: Alkaline phosphatase  Dihydroneopterin | 2-Amino-4-hydroxy-6-(erythro-1,2,3-trihydroxypropyl)dihydropteridine triphosphate + 3 H2O -> Dihydroneopterin + 2 H+ + 3 Phosphate | cytosol | 3.1.3.1 | WP_037282683.1 or WP_037292030.1 | -
GCALDD: Glycolaldehyde dehydrogenase | Glycolaldehyde + H2O + NAD+ -> Glycolate + 2 H+ + NADH | cytosol | 1.2.1.21 | WP_037286191.1 or WP_037288200.1 or WP_037291846.1 | -
HPPK: 2-amino-4-hydroxy-6-hydroxymethyldihydropteridine diphosphokinase | ATP + 2 Amino 4 hydroxy 6 hydroxymethyl 7 8 dihydropteridine -> AMP + H+ + 2 Amino 4 hydroxy 6 hydroxymethyl 7 8 dihydropteridine diphosphate | cytosol | - | WP_037292618.1 | -
FOLD3: Dihydropteroate synthase | 4-Aminobenzoate + 2 Amino 4 hydroxy 6 hydroxymethyl 7 8 dihydropteridine diphosphate -> Dihydropteroate + Diphosphate | cytosol | 2.5.1.15 | WP_037285993.1 | -
FTHFD: Formyltetrahydrofolate deformylase | 10-Formyltetrahydrofolate + H2O -> Formate + H+ + 5,6,7,8-Tetrahydrofolate | cytosol | 3.5.1.10 | WP_037283459.1 | -
FTHFLi: Formate-tetrahydrofolate ligase | ATP + Formate + 5,6,7,8-Tetrahydrofolate -> 10-Formyltetrahydrofolate + ADP + Phosphate | cytosol | 6.3.4.3 | WP_037286700.1 | -
MTHFC: Methenyltetrahydrofolate cyclohydrolase | H2O + 5,10-Methenyltetrahydrofolate <-> 10-Formyltetrahydrofolate + H+ | cytosol | 3.5.4.9 | WP_037283323.1 or WP_037286700.1 or WP_037289373.1 | -
GLYCL: Glycine Cleavage System | Glycine + NAD+ + 5,6,7,8-Tetrahydrofolate -> CO2 + 5,10-Methylenetetrahydrofolate + NADH + Ammonium | cytosol | 2.1.2.10 | WP_037290209.1 | -
MTHFD: Methylenetetrahydrofolate dehydrogenase (NADP) | 5,10-Methylenetetrahydrofolate + NADP+ <-> 5,10-Methenyltetrahydrofolate + NADPH | cytosol | 1.5.1.5 | WP_037289373.1 | -
MTHFR3: 5 10 methylenetetrahydrofolatereductase  NADPH | 2 H+ + 5,10-Methylenetetrahydrofolate + NADPH -> 5-Methyltetrahydrofolate + NADP+ | cytosol | 1.5.1.20 | WP_037288883.1 | -